Glycogen biosynthesis in Enorma shizhengliae

Class: Glycan biosynthesis. Proteins placed by automatic annotation (unreviewed entries).

Member: glucose-1-phosphate adenylyltransferase (EC 2.7.7.27). Genes: glgC (GJE22_03415, A0A7K0G778)
  alpha-D-glucose 1-phosphate + ATP + H(+) = ADP-alpha-D-glucose + diphosphate [RHEA:12120]
Member: starch synthase (EC 2.4.1.21). Genes: glgA (GJE22_03405, A0A7K0G779)
  [(1->4)-alpha-D-glucosyl](n) + ADP-alpha-D-glucose = [(1->4)-alpha-D-glucosyl](n+1) + ADP + H(+) [RHEA:18189]
Other members. Genes: glgB (GJE22_03425, A0A7K0G8X9)
